7-cyano-7-deazaguanine biosynthesis in Niastella yeongjuensis

Class: Purine metabolism. Proteins placed by automatic annotation (unreviewed entries).

Member: 6-carboxytetrahydropterin synthase (EC 4.1.2.50). Genes: A4H97_27360 (A0A1V9EYV4), A4H97_27355 (A0A1V9EZB0), A4H97_22135 (A0A1V9F8L2)
  7,8-dihydroneopterin 3'-triphosphate + H2O = 6-carboxy-5,6,7,8-tetrahydropterin + triphosphate + acetaldehyde + 2 H(+) [RHEA:27966]
Member: 7-carboxy-7-deazaguanine synthase (EC 4.3.99.3). Genes: queE (A4H97_20395, A0A1V9FC44)
  6-carboxy-5,6,7,8-tetrahydropterin + H(+) = 7-carboxy-7-carbaguanine + NH4(+) [RHEA:27974]
